A0A0G2K920
Organism: Rattus norvegicus (translated from human by orthology)
Evidence: text mining, prediction, high-throughput screens or automatic expansion of pathway diagrams; not curated as such by hand
Identifier: A0A0G2K920

Text-mined or predicted regulation:
1. Cdk2 acts on A0A0G2K920 [NetworKIN; PMID 17570479]
2. Transcription factors without a cited paper, each regulates transcription of A0A0G2K920: A0A0G2K7Q3, A6HB98, A6HID6, A6ILF7, A6JX14, Arid3a, Atf7, Cebpb, Creb1, Fosl1, Foxp1, Gata1, Gata6, Gtf2b, Hinfp, Hmbox1, Ikzf1, Jund, Kmt2a, Lyl1, Maff, Mafg, Meis2, Nfatc1, Nfe2, Nfe2l1, Nfe2l2, Nfyb, Onecut1, Pknox1, Q6MG87, Setdb1, Sox6, Tbp, Zeb2, Zfp318, Zfp658, Znf24, Znf740 [ReMap, DoRothEA confidence D]; A0A8I5ZMQ8 [ENCODE-distal, PAZAR, DoRothEA confidence D]; A6IHU9, Gata2, Gata3, Runx1, Tal1 [PAZAR, ReMap, DoRothEA confidence B]; A6K7B1 [HOCOMOCO, ReMap, DoRothEA confidence C]; Adnp, Hbp1 [ARACNe-GTEx, ReMap, DoRothEA confidence C]; E2f6, Ep300, Max, Rad21, Smc3 [ENCODE-distal]; Ets1, Fos, Hnf4a, Mitf, Prdm14, Tfap2c [PAZAR, DoRothEA confidence D]; Foxa1 [JASPAR, PAZAR, ReMap, DoRothEA confidence B]; Foxk2 [JASPAR, ReMap, DoRothEA confidence C]; Spi1 [ENCODE-distal, PAZAR, ReMap, DoRothEA confidence B]